Organism: Pigmentiphaga humi. Proteins placed by automatic annotation (unreviewed entries).

Other members. Genes: nasD (PIGHUM_03206, A0A3P4B7K0)

Pathway: nitrate reduction (assimilation) (nitrogen metabolism) in Pigmentiphaga humi.
